Organism: Adhaeribacter pallidiroseus. Proteins placed by automatic annotation (unreviewed entries).

Sub-pathway: GMP from XMP (L-Gln route)
Step 1 of 1: GMP synthase (glutamine-hydrolyzing) (EC 6.3.5.2). Genes: guaA (AHMF7616_00587, A0A369QFF9)
  XMP + L-glutamine + ATP + H2O = GMP + L-glutamate + AMP + diphosphate + 2 H(+) [RHEA:11680]

Pathway: GMP biosynthesis (purine metabolism) in Adhaeribacter pallidiroseus.
